Organism: Natronorubrum daqingense. Proteins placed by automatic annotation (unreviewed entries).

Sub-pathway: (S)-tetrahydrodipicolinate from L-aspartate
Step 1 of 4: aspartate kinase (EC 2.7.2.4). Genes: SAMN05421809_3132 (A0A1N7FA36)
  L-aspartate + ATP = 4-phospho-L-aspartate + ADP [RHEA:23776]
Step 3 of 4: 4-hydroxy-tetrahydrodipicolinate synthase (EC 4.3.3.7). Genes: dapA (SAMN05421809_0863, A0A1N6ZNX3)
  L-aspartate 4-semialdehyde + pyruvate = (2S,4S)-4-hydroxy-2,3,4,5-tetrahydrodipicolinate + H2O + H(+) [RHEA:34171]
Step 4 of 4: 4-hydroxy-tetrahydrodipicolinate reductase (EC 1.17.1.8). Genes: dapB (SAMN05421809_0864, A0A1N6ZNZ7)
  (S)-2,3,4,5-tetrahydrodipicolinate + NAD(+) + H2O = (2S,4S)-4-hydroxy-2,3,4,5-tetrahydrodipicolinate + NADH + H(+) [RHEA:35323]
  (S)-2,3,4,5-tetrahydrodipicolinate + NADP(+) + H2O = (2S,4S)-4-hydroxy-2,3,4,5-tetrahydrodipicolinate + NADPH + H(+) [RHEA:35331]

Sub-pathway: DL-2,6-diaminopimelate from LL-2,6-diaminopimelate
Step 1 of 1: diaminopimelate epimerase (EC 5.1.1.7). Genes: dapF (SAMN05421809_0867, A0A1N6ZPH5)
  (2S,6S)-2,6-diaminopimelate = meso-2,6-diaminopimelate [RHEA:15393]

Sub-pathway: L-lysine from DL-2,6-diaminopimelate
Step 1 of 1: diaminopimelate decarboxylase (EC 4.1.1.20). Genes: lysA (SAMN05421809_0866, A0A1N6ZNW0)
  meso-2,6-diaminopimelate + H(+) = L-lysine + CO2 [RHEA:15101]

Pathway: L-lysine biosynthesis via DAP pathway (amino-acid biosynthesis) in Natronorubrum daqingense.
